DTMP biosynthesis via salvage pathway in Agarivorans albus MKT 106

Class: Pyrimidine metabolism. Proteins placed by automatic annotation (unreviewed entries).

Sub-pathway: dTMP from thymine
Step 1 of 2: thymidine phosphorylase (EC 2.4.2.4); pyrimidine-nucleoside phosphorylase (EC 2.4.2.2). Genes: deoA (AALB_1730, R9PJX7)
  thymidine + phosphate = 2-deoxy-alpha-D-ribose 1-phosphate + thymine [RHEA:16037]
